Isocitrate dehydrogenase

Organism: Caenorhabditis elegans
Cofactors: 4 Magnesium

Subunits
Probable isocitrate dehydrogenase [NAD] subunit alpha, mitochondrial (idha-1, UniProt Q93714), 2 copies, EC 1.1.1.41
Probable isocitrate dehydrogenase [NAD] subunit beta, mitochondrial (idhb-1, UniProt Q93353), EC 1.1.1.41

Reactions catalysed
Isocitric acid + NAD => Oxoglutaric acid + Carbon dioxide + NADH + Hydrogen Ion
Isocitric acid + NAD <=> 2 Oxoglutaric acid + Carbon dioxide + NADH + Hydrogen Ion